Organism: Secale cereale
Source: MapMan bin assignment (PLAZA 5.0)

Genes assigned to this bin (6):
GWHGASIY000592, GWHGASIY002146, GWHGASIY011408, GWHGASIY014894, GWHGASIY021595, GWHGASIY025579

MapMan bin: Coenzyme metabolism > tetrapyrrol biosynthesis > 5-aminolevulinic acid formation > glutamyl-tRNA reductase
Identifier: 7.12.1.2
Parent bin: Coenzyme metabolism > tetrapyrrol biosynthesis > 5-aminolevulinic acid formation
